Organism: Hoylesella marshii DSM 16973 = JCM 13450. Proteins placed by automatic annotation (unreviewed entries).

Sub-pathway: 3-deoxy-D-manno-octulosonate from D-ribulose 5-phosphate
Step 2 of 3: 3-deoxy-8-phosphooctulonate synthase (EC 2.5.1.55). Genes: kdsA (HMPREF0658_0195, E0NPU4)
  D-arabinose 5-phosphate + phosphoenolpyruvate + H2O = 3-deoxy-alpha-D-manno-2-octulosonate-8-phosphate + phosphate [RHEA:14053]

Pathway: 3-deoxy-D-manno-octulosonate biosynthesis (carbohydrate biosynthesis) in Hoylesella marshii DSM 16973 = JCM 13450.
